Selenocysteinyl-tRNA(Sec) biosynthesis in Crassostrea virginica

Class: Aminoacyl-tRNA biosynthesis. Proteins placed by automatic annotation (unreviewed entries).

Sub-pathway: selenocysteinyl-tRNA(Sec) from L-seryl-tRNA(Sec) (archaeal/eukaryal route)
Step 2 of 2: O-phospho-L-seryl-tRNA(Sec):L-selenocysteinyl-tRNA synthase (EC 2.9.1.2). Genes: LOC111133774 (A0A8B8EEL7)
  O-phospho-L-seryl-tRNA(Sec) + selenophosphate + H2O = L-selenocysteinyl-tRNA(Sec) + 2 phosphate [RHEA:25041]
